Organism: Oropetium thomaeum
Source: MapMan bin assignment (PLAZA 5.0)

Genes assigned to this bin (1):
- Ot_Chr6_gn37319

MapMan bin: Cell cycle organisation > mitosis and meiosis > chromosome segregation > centromere assembly and maintenance > CENH3-recruitment factor (KNL2/Mis18)
Identifier: 13.3.2.2.4
Parent bin: Cell cycle organisation > mitosis and meiosis > chromosome segregation > centromere assembly and maintenance
